Pyridoxal phosphate biosynthesis in Telluria mixta ACM 1762

Genome GCF_029223865.1 (Betaproteobacteria); 5 of 8 orthologous groups present.

- PdxB, 4-phosphoerythronate dehydrogenase (COG1052; EC 1.1.1.290): P0M04_RS01420 (WP_259449101.1, 312 aa), P0M04_RS28520 (WP_259450977.1, 314 aa), P0M04_RS31615 (WP_259452539.1, 331 aa)
- dxs, Deoxyxylulose-5-phosphate synthase (COG1154; EC 2.2.1.7): P0M04_RS04095 (WP_259448628.1, 622 aa), P0M04_RS22820 (WP_259449493.1, 592 aa)
- pdxA, 4-hydroxy-L-threonine phosphate dehydrogenase PdxA (COG1995; EC 1.1.1.262): P0M04_RS11220 (WP_259450565.1, 348 aa)
- pdxJ, Pyridoxine 5'-phosphate synthase PdxJ (COG0854; EC 2.6.99.2): P0M04_RS19235 (WP_259447500.1, 259 aa)
- pdxH, Pyridoxine/pyridoxamine 5'-phosphate oxidase (COG0259; EC 1.4.3.5): P0M04_RS11910 (WP_259450683.1, 401 aa)
Not found in this genome: pdxK (COG2240), SNZ1 (COG0214), SNZ2 (COG0311)
